Organism: Spirodela polyrhiza
Source: MapMan bin assignment (PLAZA 5.0)

Genes assigned to this bin (3):
- Spipo28G0019200
- Spipo0G0066400
- Spipo11G0065300

MapMan bin: Chromatin organisation > post-translational histone modification > histone lysine methylation > class-I histone methyltransferase activities > PRC2 histone methylation complex > associated protein factors > PRC2-VRN-interacting factor (VIN3/VEL)
Identifier: 12.3.3.2.1.2.2
Parent bin: Chromatin organisation > post-translational histone modification > histone lysine methylation > class-I histone methyltransferase activities > PRC2 histone methylation complex > associated protein factors
